# beta-Alanine metabolism - Aequorivita sublithincola
KEGG pathway asl00410
Organism: Aequorivita sublithincola (Prokaryotes > Bacteria > Bacteroidota > Aequorivita)
Genes are placed on KEGG's reference pathway by orthology. The organism may not use every step.
Class: Metabolism > Metabolism of other amino acids

[Reactions]
beta-Alanine <=> 3-Oxopropanoate. beta-Alanine + 2-Oxoglutarate <=> 3-Oxopropanoate + L-Glutamate (R00908, EC 2.6.1.19). Catalysed by 4-aminobutyrate aminotransferase / (S)-3-amino-2-methylpropionate transaminase / 5-aminovalerate transaminase: Aeqsu_2892.
beta-Alanine => Pantothenate. ATP + (R)-Pantoate + beta-Alanine <=> AMP + Diphosphate + Pantothenate (R02473, EC 6.3.2.1). Catalysed by pantoate--beta-alanine ligase: Aeqsu_1367.
L-Aspartate => beta-Alanine. L-Aspartate <=> beta-Alanine + CO2 (R00489, EC 4.1.1.11). Catalysed by aspartate 1-decarboxylase: Aeqsu_1368.
3-Aminopropanal => beta-Alanine. 3-Aminopropanal + NAD+ + H2O <=> beta-Alanine + NADH + H+ (R00904, EC 1.2.1.3). Catalysed by aldehyde dehydrogenase (NAD+): Aeqsu_0230.
4-Aminobutyraldehyde => 4-Aminobutanoate. 4-Aminobutyraldehyde + NAD+ + H2O <=> 4-Aminobutanoate + NADH + H+ (R02549, EC 1.2.1.3). Catalysed by aldehyde dehydrogenase (NAD+): Aeqsu_0230.
